Organism: Zea mays. Proteins placed by automatic annotation (unreviewed entries).

Sub-pathway: IMP from 5-formamido-1-(5-phospho-D-ribosyl)imidazole-4-carboxamide
Step 1 of 1: IMP cyclohydrolase (EC 3.5.4.10); phosphoribosylaminoimidazolecarboxamide formyltransferase (EC 2.1.2.3). Genes: LOC103645947 (A0A1D6DZR9), LOC103641146 (A0A1D6IYL7)
  IMP + H2O = 5-formamido-1-(5-phospho-D-ribosyl)imidazole-4-carboxamide [RHEA:18445]
  (6R)-10-formyltetrahydrofolate + 5-amino-1-(5-phospho-beta-D-ribosyl)imidazole-4-carboxamide = 5-formamido-1-(5-phospho-D-ribosyl)imidazole-4-carboxamide + (6S)-5,6,7,8-tetrahydrofolate [RHEA:22192]

Sub-pathway: N(1)-(5-phospho-D-ribosyl)glycinamide from 5-phospho-alpha-D-ribose 1-diphosphate
Step 1 of 2: amidophosphoribosyltransferase (EC 2.4.2.14). Genes: B6SRU6, LOC103635621 (K7VV41), LOC103630426 (A0A1D6M5J5), LOC100281060 (A0A1D6N617)
  5-phospho-beta-D-ribosylamine + L-glutamate + diphosphate = 5-phospho-alpha-D-ribose 1-diphosphate + L-glutamine + H2O [RHEA:14905]
Step 2 of 2: phosphoribosylamine--glycine ligase (EC 6.3.4.13). Genes: B6SW54, B7ZYD3, C0PFX3, LOC100383422 (A0A1D6FJ96), LOC100281518 (A0A1D6MBC9)
  5-phospho-beta-D-ribosylamine + glycine + ATP = N(1)-(5-phospho-beta-D-ribosyl)glycinamide + ADP + phosphate + H(+) [RHEA:17453]

Sub-pathway: N(2)-formyl-N(1)-(5-phospho-D-ribosyl)glycinamide from N(1)-(5-phospho-D-ribosyl)glycinamide (10-formyl THF route)
Step 1 of 1: phosphoribosylglycinamide formyltransferase 1 (EC 2.1.2.2). Genes: B4FNP2
  N(1)-(5-phospho-beta-D-ribosyl)glycinamide + (6R)-10-formyltetrahydrofolate = N(2)-formyl-N(1)-(5-phospho-beta-D-ribosyl)glycinamide + (6S)-5,6,7,8-tetrahydrofolate + H(+) [RHEA:15053]

Sub-pathway: 5-amino-1-(5-phospho-D-ribosyl)imidazole from N(2)-formyl-N(1)-(5-phospho-D-ribosyl)glycinamide
Step 1 of 2: phosphoribosylformylglycinamidine synthase (EC 6.3.5.3). Genes: LOC103648345 (A0A1D6DVJ0), LOC100192064 (A0A1D6L245)
  N(2)-formyl-N(1)-(5-phospho-beta-D-ribosyl)glycinamide + L-glutamine + ATP + H2O = 2-formamido-N(1)-(5-O-phospho-beta-D-ribosyl)acetamidine + L-glutamate + ADP + phosphate + H(+) [RHEA:17129]
Step 2 of 2: phosphoribosylformylglycinamidine cyclo-ligase (EC 6.3.3.1). Genes: C4JA40
  2-formamido-N(1)-(5-O-phospho-beta-D-ribosyl)acetamidine + ATP = 5-amino-1-(5-phospho-beta-D-ribosyl)imidazole + ADP + phosphate + H(+) [RHEA:23032]

Sub-pathway: 5-amino-1-(5-phospho-D-ribosyl)imidazole-4-carboxylate from 5-amino-1-(5-phospho-D-ribosyl)imidazole (carboxylase route)
Step 1 of 1: phosphoribosylaminoimidazole carboxylase (EC 4.1.1.21). Genes: C4J6I7, LOC100501865 (A0A804MY67), LOC103630165 (A0A804Q0M6)
  5-amino-1-(5-phospho-D-ribosyl)imidazole-4-carboxylate + H(+) = 5-amino-1-(5-phospho-beta-D-ribosyl)imidazole + CO2 [RHEA:10792]

Sub-pathway: 5-amino-1-(5-phospho-D-ribosyl)imidazole-4-carboxamide from 5-amino-1-(5-phospho-D-ribosyl)imidazole-4-carboxylate
Step 1 of 2: phosphoribosylaminoimidazolesuccinocarboxamide synthase (EC 6.3.2.6). Genes: B4FRJ8, B4FY50, B6TAJ9
  5-amino-1-(5-phospho-D-ribosyl)imidazole-4-carboxylate + L-aspartate + ATP = (2S)-2-[5-amino-1-(5-phospho-beta-D-ribosyl)imidazole-4-carboxamido]succinate + ADP + phosphate + 2 H(+) [RHEA:22628]
Step 2 of 2: adenylosuccinate lyase (EC 4.3.2.2). Genes: B4FLB2
  N(6)-(1,2-dicarboxyethyl)-AMP = fumarate + AMP [RHEA:16853]
  (2S)-2-[5-amino-1-(5-phospho-beta-D-ribosyl)imidazole-4-carboxamido]succinate = 5-amino-1-(5-phospho-beta-D-ribosyl)imidazole-4-carboxamide + fumarate [RHEA:23920]
Step 2 of 2: adenylosuccinate lyase (EC 4.3.2.2). Genes: B4F8Z3, LOC100193777 (A0A804R8P7)
  (2S)-2-[5-amino-1-(5-phospho-beta-D-ribosyl)imidazole-4-carboxamido]succinate = 5-amino-1-(5-phospho-beta-D-ribosyl)imidazole-4-carboxamide + fumarate [RHEA:23920]
  N(6)-(1,2-dicarboxyethyl)-AMP = fumarate + AMP [RHEA:16853]

Not placed at a step:
Other members. Genes: LOC100217081 (A0A804LJ84), LOC100272448 (A0A804MG19), Zm00001eb115440 (A0A804MVU9), LOC100502295 (A0A804PYQ5), LOC100282707 (A0A804Q0L7), LOC100281518 (A0A804Q261), Zm00001eb297900 (A0A804Q4J4), Zm00001eb297960 (A0A804Q4W5), LOC100383422 (A0A804QMV5), LOC100193777 (A0A804R4M8), LOC103641146 (A0A804RFB7)

Pathway: IMP biosynthesis via de novo pathway (purine metabolism) in Zea mays.
